MapMan bin: Nucleotide metabolism > purines > GMP biosynthesis > AMP deaminase activities
Species: Secale cereale
Database: MapMan bin assignment (PLAZA 5.0)
Identifier: 6.1.2.1
Parent bin: Nucleotide metabolism > purines > GMP biosynthesis
Child terms with annotated genes: Nucleotide metabolism > purines > GMP biosynthesis > AMP deaminase activities > membrane-associated AMP deaminase (FAC1) (3); Nucleotide metabolism > purines > GMP biosynthesis > AMP deaminase activities > N6-methylated-AMP deaminase (MAPDA/ADAL) (2)

Nucleotide metabolism > purines > GMP biosynthesis > AMP deaminase activities > membrane-associated AMP deaminase (FAC1) (3):
- GWHGASIY003071
- GWHGASIY003103
- GWHGASIY006158

Nucleotide metabolism > purines > GMP biosynthesis > AMP deaminase activities > N6-methylated-AMP deaminase (MAPDA/ADAL) (2):
GWHGASIY006749, GWHGASIY042272
